Glycolysis in endosymbiont of Rhynchophorus ferrugineus

Genome GCF_004296495.1 (Gammaproteobacteria); 1 of 18 orthologous groups present.

- TpiA, Triosephosphate isomerase (COG0149; EC 5.3.1.1): NARRFE1_RS00420 (WP_148708383.1, 249 aa)
Not found in this genome: Glk (COG0837), Hxk (COG5026), Pgi (COG0166), OxdD (COG2140), PfkA (COG0205), RbsK (COG0524), Pfk2 (COG4809), Fba (COG0191), Fba1 (COG3588), FbaB (COG1830), GapA (COG0057), Pgk (COG0126), GpmA (COG0588), GpmI (COG0696), ApgM (COG3635), Eno (COG0148), PykF (COG0469)
